Pyrimidine salvage in Maritalea myrionectae HL2708#5

Genome GCF_003433515.1 (Alphaproteobacteria); 7 of 11 orthologous groups present.

- Cdd, Cytidine deaminase (COG0295; EC 3.5.4.5): MXMO3_RS15475 (WP_117396453.1, 133 aa)
  (1) cytidine + H2O + H(+) = uridine + NH4(+). (2) 2'-deoxycytidine + H2O + H(+) = 2'-deoxyuridine + NH4(+)
- SsnA, Cytosine deaminase (COG0402; EC 3.5.4.1): MXMO3_RS00605 (WP_117394609.1, 437 aa), MXMO3_RS00755 (WP_117394627.1, 456 aa)
  cytosine + H2O + H(+) = uracil + NH4(+)
- Upp, Uracil phosphoribosyltransferase (COG0035; EC 2.4.2.9): MXMO3_RS15440 (WP_027833963.1, 209 aa)
  UMP + diphosphate = 5-phospho-alpha-D-ribose 1-diphosphate + uracil
- DeoA, Thymidine phosphorylase (COG0213; EC 2.4.2.4): MXMO3_RS15450 (WP_117396449.1, 438 aa)
  thymidine + phosphate = 2-deoxy-alpha-D-ribose 1-phosphate + thymine
- NrdA, Ribonucleotide reductase alpha subunit (COG0209; EC 1.17.4.1): MXMO3_RS09785 (WP_117395760.1, 1230 aa)
  a 2'-deoxyribonucleoside 5'-diphosphate + [thioredoxin]-disulfide + H2O = a ribonucleoside 5'-diphosphate + [thioredoxin]-dithiol
- Tdk, Thymidine kinase (COG1435; EC 2.7.1.21): MXMO3_RS06450 (WP_117395328.1, 222 aa)
  thymidine + ATP = dTMP + ADP + H(+)
- URH1, Pyrimidine-specific ribonucleoside hydrolase (COG1957; EC 3.2.2.8): MXMO3_RS06495 (WP_027834547.1, 314 aa), MXMO3_RS08625 (WP_117395606.1, 314 aa)
  a pyrimidine ribonucleoside + H2O = a pyrimidine nucleobase + D-ribose
Not found in this genome: PyrR (COG2065), Udk (COG0572), NrdB (COG0208), Udp (COG2820)
